Organism: Salvia bowleyana
Source: MapMan bin assignment (PLAZA 5.0)

Genes assigned to this bin (1):
- SalBow4G2241

MapMan bin: Protein modification > phosphorylation > TKL protein kinase superfamily > RLCK-IX receptor-like protein kinase families > receptor-like protein kinase (RLCK-IXa)
Identifier: 18.4.1.39.1
Parent bin: Protein modification > phosphorylation > TKL protein kinase superfamily > RLCK-IX receptor-like protein kinase families
